Organism: Chara braunii
Source: MapMan bin assignment (PLAZA 5.0)

Genes assigned to this bin (1):
- CBR_g26413

MapMan bin: Redox homeostasis > thiol-based redox regulation > thioredoxin activities > plastidial thioredoxin (CDSP32)
Identifier: 10.4.3.10
Parent bin: Redox homeostasis > thiol-based redox regulation > thioredoxin activities
